guanine and guanosine salvage in Paragemmobacter aquarius
Subsystem of Gemmobacter-aquarius (paromita98/RECONSTRUCTION-OF-GENOME-SCALE-METABOLIC-MODEL), a genome-scale metabolic model of Paragemmobacter aquarius. It holds 18 reactions and 4 genes.

1. Adenosine:phosphate alpha-D-ribosyltransferase, EC 2.4.2.1
   Phosphate + Adenosine <-> Adenine + Ribose 1-phosphate  (cytosol)
   Genes: NZ_CP028918_1_2702678_2703361

2. AMP:diphosphate phospho-D-ribosyltransferase, EC 2.4.2.7
   Adenine + PRPP -> PPi + H+ + AMP  (cytosol)
   Genes: NZ_CP028918_1_2395197_2395736

3. Deoxyadenosine:orthophosphate ribosyltransferase, EC 2.4.2.1
   Phosphate + Deoxyadenosine <-> Adenine + deoxyribose-1-phosphate  (cytosol)
   Genes: NZ_CP028918_1_2702678_2703361

4. Deoxyguanosine:orthophosphate ribosyltransferase, EC 2.4.2.2, 2.4.2.4
   Phosphate + Deoxyguanosine <-> Guanine + deoxyribose-1-phosphate  (cytosol)
   Genes: NZ_CP028918_1_2702678_2703361 or NZ_CP028918_1_2768759_2767578

5. GMP:diphosphate 5-phospho-alpha-D-ribosyltransferase, EC 2.4.2.22
   PRPP + Guanine -> PPi + H+ + GMP  (cytosol)
   Genes: NZ_CP028918_1_1544379_1543876 or NZ_CP028918_1_2395197_2395736

6. guanosine:phosphate alpha-D-ribosyltransferase, EC 2.4.2.1
   Phosphate + Guanosine <-> Ribose 1-phosphate + Guanine  (cytosol)
   Genes: NZ_CP028918_1_2702678_2703361

7. inosine:phosphate alpha-D-ribosyltransferase, EC 2.4.2.1
   Phosphate + Inosine <-> Ribose 1-phosphate + HYXN  (cytosol)
   Genes: NZ_CP028918_1_2702678_2703361

8. IMP:diphosphate phospho-D-ribosyltransferase, EC 2.4.2.8
   PRPP + HYXN -> PPi + H+ + IMP  (cytosol)

9. Deoxyinosine:orthophosphate ribosyltransferase, EC 2.4.2.2, 2.4.2.4
   Phosphate + Deoxyinosine <-> HYXN + deoxyribose-1-phosphate  (cytosol)
   Genes: NZ_CP028918_1_2702678_2703361 or NZ_CP028918_1_2768759_2767578

10. deoxyuridine:orthophosphate 2-deoxy-D-ribosyltransferase, EC 2.4.2.2, 2.4.2.4
   Phosphate + Deoxyuridine <-> Uracil + deoxyribose-1-phosphate  (cytosol)
   Genes: NZ_CP028918_1_2702678_2703361 or NZ_CP028918_1_2768759_2767578

11. purine-nucleoside:phosphate ribosyltransferase, EC 2.4.2.1
   Phosphate + Nebularine <-> Ribose 1-phosphate + Purine  (cytosol)
   Genes: NZ_CP028918_1_2702678_2703361

12. N-Ribosylnicotinamide:orthophosphate ribosyltransferase, EC 2.4.2.1
   Phosphate + N-Ribosylnicotinamide -> H+ + Ribose 1-phosphate + Nicotinamide  (cytosol)
   Genes: NZ_CP028918_1_2702678_2703361

13. Nicotinate D-ribonucleoside:orthophosphate ribosyltransferase, EC 2.4.2.1
   Phosphate + Nicotinate D-ribonucleoside -> H+ + Ribose 1-phosphate + Niacin  (cytosol)
   Genes: NZ_CP028918_1_2702678_2703361

14. Xanthosine:orthophosphate ribosyltransferase, EC 2.4.2.1
   Phosphate + Xanthosine -> Ribose 1-phosphate + XAN  (cytosol)
   Genes: NZ_CP028918_1_2702678_2703361

15. XMP:pyrophosphate phosphoribosyltransferase, EC 2.4.2.22
   PRPP + XAN -> PPi + H+ + XMP  (cytosol)
   Genes: NZ_CP028918_1_1544379_1543876

16. 6-thioinosine 5'-monophosphate:diphosphate phospho-D-ribosyltransferase, EC 2.4.2.8
   PRPP + Mercaptopurine <-> PPi + 6-Thioinosine 5'-monophosphate  (cytosol)

17. 6-methylthiopurine 5'-monophosphate ribonucleotide:diphosphate phospho-D-ribosyltransferase, EC 2.4.2.8
   PRPP + 6-Methylmercaptopurine -> PPi + 6-Methylthioinosine-5'-monophosphate  (cytosol)

18. 6-thioguanosine monophosphate:diphosphate phospho-D-ribosyltransferase, EC 2.4.2.8
   PRPP + Thioguanine <-> PPi + 6-Thioguanosine monophosphate  (cytosol)